Lysine biosynthesis in Pelomonas puraquae CCUG 52769
Subsystem of EMBL GEMs Pelomonas puraquae CCUG 52769, a genome-scale metabolic model of Pelomonas puraquae CCUG 52769. It holds 3 reactions and 2 genes.
The model file names no subsystems; reactions are grouped by the subsystem or pathway that their identifiers have in BiGG, VMH, KEGG or MetaCyc, so a group may be only a fragment of its pathway.

- Acetyl-CoA + H2O + 2,3,4,5-Tetrahydrodipicolinate -> CoA + N-Acetyl-L-2-amino-6-oxopimelate in the cytosol. L-2,3,4,5-tetrahydrodipicolinate N2-acetyltransferase (EC 2.3.1.89), encoded by WP_088481680.1.
- L-Glutamate + N-Acetyl-L-2-amino-6-oxopimelate <-> 2-Oxoglutarate + N6-Acetyl-LL-2,6-diaminoheptanedioate in the cytosol. E N-acetyl-L,L-diaminopimelate aminotransferase (EC 2.6.1.-), encoded by WP_088481355.1.
- H2O + N6-Acetyl-LL-2,6-diaminoheptanedioate <-> LL-2,6-Diaminoheptanedioate + Acetate in the cytosol. N-acetyl-L,L-diaminopimelate deacetylase (EC 3.5.1.47), no gene assigned.